# mRNA surveillance pathway - Panulirus ornatus (ornate spiny lobster)
KEGG pathway porn03015
Organism: Panulirus ornatus (ornate spiny lobster) (Eukaryotes > Animals > other Arthropods > Crustaceans)
Projected from a reference pathway through KEGG orthologs, so not all of it need apply to this organism.
Only part of this genome's gene assignments is listed here.
Class: Genetic Information Processing > Translation

Interactions and regulation (reference wiring, genes placed by orthology)
Key: -> activation, -| inhibition, => induced expression, =| repressed expression, --- binding, -+- dissociation, ..> indirect effect, -/- lost interaction, ... state change.
Cbp80 --- Cbp20; Upf1
Cpsf5 --- Cpsf6
the complex of 139760431 [FIP1L1] + Cpsf73 + Cpsf100 + Cpsf160 + Clp --- the complex of Wdr33 + 139765919 [WDR82] + 139749512 [PPP1C]/139751880 [PPP1C]/139761994 [PPP1C] + Ssu72
Sym --- the complex of CstF50 + CstF64 + su(f)
Rbp6 --- pAbp
eRF1/139759430 [ETF1] --- the complex of Upf1 + Upf2
the complex of Upf1 + Upf2 --- eRF3
eRF3 --- pAbp
nonC --- mts group (mts, tws, wdb, Pp2A-29B, 139748430 [PPP2R3], 139766256 [PPP2R3], 139745683 [PPP2R5]); 139747634 [SMG7]
nonC -> Upf1 (phosphorylation, binding/association)
139747634 [SMG7] --- Smg5; Upf1
Smg5 --- Upf1
mts group --- Smg5; 139755553 [SMG6]
139755553 [SMG6] --- Upf1
HBS1 --- pelo

Genes
eRF1 (139755592): peptide chain release factor subunit 1 [K03265]
139759430: peptide chain release factor subunit 1 [K03265]
eRF3 (139747370): peptide chain release factor subunit 3 [K03267]
Pp2A-29B (139765623): serine/threonine-protein phosphatase 2A regulatory subunit A [K03456]
tws (139760471): serine/threonine-protein phosphatase 2A regulatory subunit B [K04354]
mts (139750717): serine/threonine-protein phosphatase 2A catalytic subunit [K04382; EC 3.1.3.16]
Sym (139752749): (RefSeq) symplekin isoform X1 [K06100]
139749512: serine/threonine-protein phosphatase PP1-beta catalytic subunit isoform X1 [K06269; EC 3.1.3.16]
139751880: serine/threonine-protein phosphatase PP1-gamma catalytic subunit B [K06269; EC 3.1.3.16]
139761994: uncharacterized protein isoform X1 [K06269; EC 3.1.3.16]
pelo (139758746): protein pelota [K06965]
nonC (139765320): serine/threonine-protein kinase SMG1 [K08873; EC 2.7.11.1]
139755553: protein SMG6 [K11124; EC 3.1.-.-]
Smg5 (139764632): protein SMG5 [K11125]
139748430: serine/threonine-protein phosphatase 2A regulatory subunit B'' subunit beta-like [K11583]
139766256: serine/threonine-protein phosphatase 2A regulatory subunit B'' subunit gamma-like [K11583]
139745683: serine/threonine-protein phosphatase 2A regulatory subunit B' [K11584]
wdb (139746418): serine/threonine-protein phosphatase 2A regulatory subunit B' [K11584]
Hel25E (139763296): ATP-dependent RNA helicase UAP56/SUB2 [K12812; EC 5.6.2.7]
tsu (139753451): RNA-binding protein 8A [K12876]
mago (139752182): protein mago nashi [K12877]
Ref1 (139767269): THO complex subunit 4 [K12881]
Cbp80 (139761186): nuclear cap-binding protein subunit 1 [K12882]
Cbp20 (139751930): nuclear cap-binding protein subunit 2 [K12883]
139752177: ATP-dependent RNA helicase [K13025; EC 5.6.2.7]
139750736: RNA-binding protein FUS [K13098]
pAbp (139762383): polyadenylate-binding protein [K13126]
Srrm1 (139767416): serine/arginine repetitive matrix protein 1 [K13171]
mRNA-cap (139767545): mRNA-capping enzyme [K13917; EC 2.7.7.50, 3.6.1.74]
Nxt1 (139766088): NTF2-related export protein 1/2 [K14285]
Bin1 (139747700): histone deacetylase complex subunit SAP18 [K14324]
Upf1 (139759599): regulator of nonsense transcripts 1 [K14326; EC 5.6.2.5, 5.6.2.3]
Upf2 (139766931): regulator of nonsense transcripts 2 [K14327]
hrg (139751025): poly(A) polymerase [K14376; EC 2.7.7.19]
139748772: polyadenylate-binding protein 2 [K14396]
Cpsf5 (139747449): cleavage and polyadenylation specificity factor subunit 5 [K14397]
Cpsf6 (139750743): cleavage and polyadenylation specificity factor subunit 6/7 [K14398]
cbc (139761714): polyribonucleotide 5'-hydroxyl-kinase [K14399; EC 2.7.1.78]
Cpsf160 (139765713): (RefSeq) cleavage and polyadenylation specificity factor subunit 1 isoform X1 [K14401]
Cpsf100 (139753755): cleavage and polyadenylation specificity factor subunit 2 [K14402]
Cpsf73 (139766052): (RefSeq) cleavage and polyadenylation specificity factor subunit 3 isoform X1 [K14403; EC 3.1.27.-]
Clp (139762682): (RefSeq) cleavage and polyadenylation specificity factor subunit 4 [K14404]
139760431: pre-mRNA 3'-end-processing factor FIP1 [K14405]
CstF50 (139755890): cleavage stimulation factor subunit 1 [K14406]
CstF64 (139750984): cleavage stimulation factor subunit 2 [K14407]
su(f) (139767197): cleavage stimulation factor subunit 3 [K14408]
139747634: protein SMG7 [K14409]
Rbp6 (139758052): RNA-binding protein Musashi homolog Rbp6 isoform X1 [K14411]
HBS1 (139746527): elongation factor 1 alpha-like protein [K14416]
139765919: COMPASS component SWD2 [K14962]
Wdr33 (139756920): polyadenylation factor subunit 2 [K15542]
Ssu72 (139756889): (RefSeq) RNA polymerase II subunit A C-terminal domain phosphatase SSU72 isoform X1 [K15544; EC 3.1.3.16]
Dbp80 (139763527): ATP-dependent RNA helicase DDX19/DBP5 [K18655; EC 5.6.2.7]
TBPH (139759953): TAR DNA-binding protein 43 [K23600]
